Organism: Triticum turgidum
Source: MapMan bin assignment (PLAZA 5.0)

Genes assigned to this bin (7):
TRITD3Bv1G085950, TRITD3Bv1G055690, TRITD2Av1G024960, TRITD1Av1G039750, TRITD1Bv1G052450, TRITD2Bv1G032280, TRITD3Av1G079570

MapMan bin: Protein translocation > nucleus > nucleocytoplasmic transport > cargo receptor activities > import karyopherin (IMPA)
Identifier: 23.5.1.2.1
Parent bin: Protein translocation > nucleus > nucleocytoplasmic transport > cargo receptor activities
